One subsystem of AGORA2 Ureibacillus thermosphaericus str Thermo BF, a genome-scale metabolic model of Ureibacillus thermosphaericus str Thermo BF, version 2.01: 9 reactions and 15 genes.

1. Acetoacetyl Coenzyme A:Acetate Coa-Transferase, EC 6.2.1.16
   Acetoacetate + ATP + CoA -> Acetoacetyl-CoA + AMP + Diphosphate  (cytosol)
   Genes: (g.24961.CDS.2444 or g.24961.CDS.1605 or g.24961.CDS.2037 or g.24961.CDS.511 or g.24961.CDS.1517 or g.24961.CDS.2503) and g.24961.CDS.2444
   Rhea 16120; KEGG R01357; MetaNetX MNXR95136

2. Acetate Coenzyme A Ligase (ADP-Forming), EC 6.2.1.13
   ATP + CoA + Propionate -> ADP + phosphate + Propanoyl-CoA  (cytosol)
   Genes: unknown gene and g.24961.CDS.830
   MetaNetX MNXR95221

3. S 2 Methyl 3 oxopropanoyl CoA pyruvate carboxyltransferase
   (S)-methylmalonyl-CoA(5-) + Pyruvate <-> Oxaloacetate + Propanoyl-CoA  (cytosol)
   Genes: g.24961.CDS.717
   MetaNetX MNXR84576

4. Malonyl CoA pyruvate carboxytransferase
   Malonyl-CoA + Pyruvate <-> Acetyl-CoA + Oxaloacetate  (cytosol)
   Genes: g.24961.CDS.717
   MetaNetX MNXR14578

5. 2-Methylisocitrate Dehydratase, EC 4.2.1.99
   (Z)-but-2-ene-1,2,3-tricarboxylate + H2O <-> (2S,3R)-3-hydroxybutane-1,2,3-tricarboxylate  (cytosol)
   Genes: g.24961.CDS.1432
   MetaNetX MNXR3548

6. Methylmalonyl-CoA mutase, EC 5.4.99.2
   Succinyl-CoA <-> (R)-methylmalonyl-CoA(5-)  (cytosol)
   Genes: g.24961.CDS.708 or g.24961.CDS.641 or g.24961.CDS.775
   MetaNetX MNXR3604

7. methylmalonyl-CoA epimerase, EC 5.1.99.1
   (R)-methylmalonyl-CoA(5-) <-> (S)-methylmalonyl-CoA(5-)  (cytosol)
   Genes: g.24961.CDS.371
   MetaNetX MNXR83385

8. (S)-Methylmalonyl-CoA hydrolase
   H2O + (S)-methylmalonyl-CoA(5-) <-> Methylmalonate + CoA + H+  (cytosol)
   Genes: g.24961.CDS.1340
   MetaNetX MNXR84987

9. 3-Oxopropanoate:NADP+ oxidoreductase (decarboxylating, CoA-acetylating)
   CoA + 3-oxopropanoate + NADP+ <-> H+ + Malonyl-CoA + NADPH  (cytosol)
   Genes: g.24961.CDS.911
   MetaNetX MNXR8994

Subsystem: Propanoate metabolism